L-Nδ-acetylornithine biosynthesis

Organism: Zea mays CML322
Source: MaizeGDB_E2P2_CML322 E2P2 pathway table (computationally predicted pathway/genome database)

Identifier: PWY-6922
Synonyms: L-N5-acetylornithine biosynthesis; Nδ-acetyl-L-ornithine biosynthesis; L-N-delta-acetylornithine biosynthesis; L-N-delta-acetylornithine biosynthesis; Nδ-acetyl-L-ornithine biosynthesis; L-N5-acetylornithine biosynthesis
Pathway class: L-Ornithine Biosynthesis
Evidence in the reference record: experimental
References: PMID 21917546

Summary (from the reference record of this pathway):
General Background Plants produce a number of non-standard amino acids that are not incorporated into proteins, including L-Nδ-acetylornithine [PMID 11354600, 12720365, 21917546]. Although some of these amino acids participate in primary metabolism, others may play a role in plant defense by directly causing harm to the attacking pathogen or herbivore or by making nitrogen less available to it (see refs in [PMID 21917546]). Elevated levels of L-Nδ-acetylornithine are produced in response to attack by several different insects, as well as the volatile phytohormone methyl jasmonate (MeJA) in Arabidopsis, and this compound can be detected in phloem exudates. L-Nδ-acetylornithine appears to act as a defense compound against phloem-feeding herbivores in Arabidopsis thaliana col where its effects may be both direct and indirect [PMID 21917546]. L-Nδ-acetylornithine has been detected in a number of different plants, including 25 ecotypes of Arabidopsis thaliana col. Within its larger taxonomic family, the Brassicaceae, this compound was also detected in Arabidopsis shokei, Arabidopsis suecica, Capsella rubella and Boechera stricta but it was not found in at least nine other related species that were tested including Brassica oleracea, Camelina sativa, and Thellungiella salsuginea [PMID 21917546]. However, L-Nδ-acetylornithine has been reported to exist in a number of other non-Brassicaceae plant species including Corydalis ochotensis, Asplenium nidus, Bistorta bistortoides and in the seeds of legumes such as Medicago truncatula, but its presence in other species, including several grasses, remains controversial [PMID 11809451, 21917546]. Outside of plants, L-Nδ-acetylornithine has been detected in mushrooms and in sea cucumber, but it is unclear how this non-standard amino acid is produced in these organisms. About This Pathway L-Nδ-acetylornithine can be produced from at least three different amino acids, namely, proline, arginine, and glutamate, based on radiotracer studies. It is likely that these are first transformed into the non-standard amino acid L-ornithine before they are acetylated by NATA1 [PMID 21917546]. Up-regulation of the flux through this pathway in Arabidopsis thaliana col appears to be regulated, at least in part, through changes in NATA1 transcript levels since stimuli such as MeJA and insect herbivory appear to cause increased levels of NATA1 expression followed by increased levels of L-Nδ-acetylornithine. There is evidence that L-Nδ-acetylornithine must also be broken down in Arabidopsis, but the catabolic pathway has not been uncovered to date [PMID 21917546].

Steps:
1. L-glutamate + ATP => γ-L-glutamyl 5-phosphate + ADP (EC 2.7.2.11; GLUTKIN-RXN)
   enzyme: glutamate 5-kinase, encoded by Zm00025ab142800, Zm00025ab191280, Zm00025ab300760, Zm00025ab360630, Zm00025ab381480
2. γ-L-glutamyl 5-phosphate + NADPH + H+ => L-glutamate 5-semialdehyde + phosphate + NADP+ (EC 1.2.1.41; GLUTSEMIALDEHYDROG-RXN)
   enzyme: glutamate-5-semialdehyde dehydrogenase, encoded by Zm00025ab142800, Zm00025ab191280, Zm00025ab300760, Zm00025ab360630, Zm00025ab381480
3. an electron-transfer quinone + L-proline [in] => an electron-transfer quinol + H+ [in] + (S)-1-pyrroline-5-carboxylate [in] (EC 1.5.5.2; RXN-14903; location: inner membrane (sensu Gram-negative Bacteria))
   enzyme: proline dehydrogenase, encoded by Zm00025ab023860, Zm00025ab406620
4. H+ + H2O + (S)-1-pyrroline-5-carboxylate <=> L-glutamate 5-semialdehyde (SPONTPRO-RXN; spontaneous)
5. L-glutamate + L-glutamate 5-semialdehyde => L-ornithine + 2-oxoglutarate (EC 2.6.1.13; ORNITHINE-GLU-AMINOTRANSFERASE-RXN)
   enzyme: ornithine aminotransferase, encoded by Zm00025ab052420
   follows step 2
6. H2O + L-arginine => urea + L-ornithine (EC 3.5.3.1; ARGINASE-RXN)
   enzyme: arginase, encoded by Zm00025ab435590
7. L-ornithine => L-Nδ-acetylornithine (EC 2.3.1; RXN-12667)
   enzyme: enzyme, encoded by Zm00025ab062110, Zm00025ab062120, Zm00025ab062130, Zm00025ab221190, Zm00025ab428750
   follows step 5

Genes (14): Zm00025ab142800, Zm00025ab191280, Zm00025ab300760, Zm00025ab360630, Zm00025ab381480, Zm00025ab023860, Zm00025ab406620, Zm00025ab052420, Zm00025ab435590, Zm00025ab062110, Zm00025ab062120, Zm00025ab062130, Zm00025ab221190, Zm00025ab428750
